# Glycolysis / Gluconeogenesis - Chryseobacterium nepalense
KEGG pathway cnp00010
Organism: Chryseobacterium nepalense (Prokaryotes > Bacteria > Bacteroidota > Chryseobacterium)
Derived from the reference map by orthology, which does not show that the pathway is active here.
Class: Metabolism > Carbohydrate metabolism

Glycolysis is the process of converting glucose into pyruvate and generating small amounts of ATP (energy) and NADH (reducing power). It is a central pathway that produces important precursor metabolites: six-carbon compounds of glucose-6P and fructose-6P and three-carbon compounds of glycerone-P, glyceraldehyde-3P, glycerate-3P, phosphoenolpyruvate, and pyruvate. Acetyl-CoA, another important precursor metabolite, is produced by oxidative decarboxylation of pyruvate. When the enzyme genes of this pathway are examined in completely sequenced genomes, the reaction steps of three-carbon compounds from glycerone-P to pyruvate form a conserved core module, which is found in almost all organisms and which sometimes contains operon structures in bacterial genomes. Gluconeogenesis is a synthesis pathway of glucose from noncarbohydrate precursors. It is essentially a reversal of glycolysis with minor variations of alternative paths.

Glycolysis (Embden-Meyerhof pathway), glucose => pyruvate (module M00001, complete in this genome)
Step 1: alpha-D-Glucose => alpha-D-Glucose 6-phosphate. ATP + alpha-D-Glucose <=> ADP + alpha-D-Glucose 6-phosphate (R01786, EC 2.7.1.2). Catalysed by glucokinase: M0D58_17165; glucokinase: M0D58_11730.
Step 2: alpha-D-Glucose 6-phosphate <=> D-Fructose 6-phosphate (R13199, EC 5.3.1.9). Catalysed by glucose-6-phosphate isomerase: pgi (M0D58_10195).
Step 3: D-Fructose 6-phosphate => D-Fructose 1,6-bisphosphate. ATP + D-Fructose 6-phosphate <=> ADP + D-Fructose 1,6-bisphosphate (R00756, EC 2.7.1.11). Catalysed by 6-phosphofructokinase 1: pfkA (M0D58_08265).
Step 4: D-Fructose 1,6-bisphosphate <=> Glycerone phosphate + D-Glyceraldehyde 3-phosphate (R01068, EC 4.1.2.13). Catalysed by fructose-bisphosphate aldolase, class II: fbaA (M0D58_10860).
Step 5: Glycerone phosphate <=> D-Glyceraldehyde 3-phosphate. D-Glyceraldehyde 3-phosphate <=> Glycerone phosphate (R01015, EC 5.3.1.1). Catalysed by triosephosphate isomerase (TIM): tpiA (M0D58_17270).
Step 6: D-Glyceraldehyde 3-phosphate <=> 3-Phospho-D-glyceroyl phosphate. D-Glyceraldehyde 3-phosphate + Orthophosphate + NAD+ <=> 3-Phospho-D-glyceroyl phosphate + NADH + H+ (R01061, EC 1.2.1.12). Catalysed by glyceraldehyde 3-phosphate dehydrogenase (phosphorylating): gap (M0D58_08270).
Step 7: 3-Phospho-D-glyceroyl phosphate <=> 3-Phospho-D-glycerate. ATP + 3-Phospho-D-glycerate <=> ADP + 3-Phospho-D-glyceroyl phosphate (R01512, EC 2.7.2.3). Catalysed by phosphoglycerate kinase: M0D58_11180.
Step 8: 3-Phospho-D-glycerate <=> 2-Phospho-D-glycerate. 2-Phospho-D-glycerate <=> 3-Phospho-D-glycerate (R01518, EC 5.4.2.12). Catalysed by 2,3-bisphosphoglycerate-independent phosphoglycerate mutase: gpmI (M0D58_02055).
Step 9: 2-Phospho-D-glycerate <=> Phosphoenolpyruvate. 2-Phospho-D-glycerate <=> Phosphoenolpyruvate + H2O (R00658, EC 4.2.1.11). Catalysed by enolase 1/2/3: eno (M0D58_13325).
Step 10: Phosphoenolpyruvate => Pyruvate. ATP + Pyruvate <=> ADP + Phosphoenolpyruvate (R00200, EC 2.7.1.40). Catalysed by pyruvate kinase: pyk (M0D58_08880).

Gluconeogenesis, oxaloacetate => fructose-6P (module M00003, complete in this genome)
Step 1: Oxaloacetate => Phosphoenolpyruvate. ATP + Oxaloacetate <=> ADP + Phosphoenolpyruvate + CO2 (R00341, EC 4.1.1.49). Catalysed by phosphoenolpyruvate carboxykinase (ATP): pckA (M0D58_12915).
Step 2: Phosphoenolpyruvate <=> 2-Phospho-D-glycerate. Reaction R00658 (eno), as in step 9 of module M00001.
Step 3: 2-Phospho-D-glycerate <=> 3-Phospho-D-glycerate. Reaction R01518 (gpmI), as in step 8 of module M00001.
Step 4: 3-Phospho-D-glycerate <=> 3-Phospho-D-glyceroyl phosphate. Reaction R01512 (M0D58_11180), as in step 7 of module M00001.
Step 5: 3-Phospho-D-glyceroyl phosphate <=> D-Glyceraldehyde 3-phosphate. Reaction R01061 (gap), as in step 6 of module M00001.
Step 6: D-Glyceraldehyde 3-phosphate <=> Glycerone phosphate. Reaction R01015 (tpiA), as in step 5 of module M00001.
Step 7: Glycerone phosphate + D-Glyceraldehyde 3-phosphate <=> D-Fructose 1,6-bisphosphate. Reaction R01068 (fbaA), as in step 4 of module M00001.
Step 8: D-Fructose 1,6-bisphosphate => D-Fructose 6-phosphate. D-Fructose 1,6-bisphosphate + H2O <=> D-Fructose 6-phosphate + Orthophosphate (R00762, EC 3.1.3.11). Catalysed by fructose-1,6-bisphosphatase I: fbp (M0D58_16215).

Pyruvate oxidation, pyruvate => acetyl-CoA (module M00307, complete in this genome)
Step 1: Pyruvate + Thiamin diphosphate => 2-(alpha-Hydroxyethyl)thiamine diphosphate. Pyruvate + Thiamin diphosphate <=> 2-(alpha-Hydroxyethyl)thiamine diphosphate + CO2 (R00014, EC 1.2.4.1). Catalysed by pyruvate dehydrogenase E1 component subunit alpha: pdhA (M0D58_03130); pyruvate dehydrogenase E1 component subunit beta: M0D58_15150.
Step 2: 2-(alpha-Hydroxyethyl)thiamine diphosphate + Enzyme N6-(lipoyl)lysine <=> [Dihydrolipoyllysine-residue acetyltransferase] S-acetyldihydrolipoyllysine + Thiamin diphosphate (R03270, EC 1.2.4.1). Catalysed by pyruvate dehydrogenase E1 component subunit alpha: pdhA; pyruvate dehydrogenase E1 component subunit beta: M0D58_15150.
Step 3: [Dihydrolipoyllysine-residue acetyltransferase] S-acetyldihydrolipoyllysine <=> Acetyl-CoA + Enzyme N6-(dihydrolipoyl)lysine. Acetyl-CoA + Enzyme N6-(dihydrolipoyl)lysine <=> CoA + [Dihydrolipoyllysine-residue acetyltransferase] S-acetyldihydrolipoyllysine (R02569, EC 2.3.1.12). Catalysed by pyruvate dehydrogenase E2 component (dihydrolipoyllysine-residue acetyltransferase): M0D58_03125.
Alternative to steps 1-3: Pyruvate => Acetyl-CoA. Pyruvate + CoA + NAD+ <=> Acetyl-CoA + CO2 + NADH + H+ (R00209, EC 1.2.1.104). Catalysed by pyruvate dehydrogenase E1 component subunit alpha: pdhA; pyruvate dehydrogenase E1 component subunit beta: M0D58_15150; dihydrolipoyl dehydrogenase: lpdA (M0D58_03895), lpdA (M0D58_05510); pyruvate dehydrogenase E2 component (dihydrolipoyllysine-residue acetyltransferase): M0D58_03125.
Step 4: Enzyme N6-(dihydrolipoyl)lysine <=> Enzyme N6-(lipoyl)lysine. Enzyme N6-(dihydrolipoyl)lysine + NAD+ <=> Enzyme N6-(lipoyl)lysine + NADH + H+ (R07618, EC 1.8.1.4). Catalysed by dihydrolipoyl dehydrogenase: lpdA.

Further reactions
alpha-D-Glucose <=> beta-D-Glucose (R01602, EC 5.1.3.3). Catalysed by aldose 1-epimerase: M0D58_01430.
beta-D-Glucose => beta-D-Glucose 6-phosphate. ATP + beta-D-Glucose <=> ADP + beta-D-Glucose 6-phosphate (R01600, EC 2.7.1.2). Catalysed by glucokinase: M0D58_17165; glucokinase: M0D58_11730.
alpha-D-Glucose 6-phosphate <=> beta-D-Glucose 6-phosphate (R02739, EC 5.3.1.9). Catalysed by glucose-6-phosphate isomerase: pgi.
alpha-D-Glucose 6-phosphate <=> beta-D-Fructose 6-phosphate (R02740, EC 5.3.1.9). Catalysed by glucose-6-phosphate isomerase: pgi.
D-Glyceraldehyde 3-phosphate => 3-Phospho-D-glycerate. D-Glyceraldehyde 3-phosphate + NADP+ + H2O <=> 3-Phospho-D-glycerate + NADPH + H+ (R01058, EC 1.2.1.9). Catalysed by glyceraldehyde-3-phosphate dehydrogenase (NADP+): M0D58_17600.
Acetate => Acetyl-CoA. ATP + Acetate + CoA <=> AMP + Diphosphate + Acetyl-CoA (R00235, EC 6.2.1.1). Catalysed by acetyl-CoA synthetase: acs (M0D58_00355).
Acetaldehyde <=> Acetate. Acetaldehyde + NADP+ + H2O <=> Acetate + NADPH + H+ (R00711, EC 1.2.1.-). Catalysed by aldehyde dehydrogenase: M0D58_16130.
Ethanol <=> Acetaldehyde. Ethanol + NADP+ <=> Acetaldehyde + NADPH + H+ (R00746, EC 1.1.1.2). Catalysed by alcohol dehydrogenase (NADP+): M0D58_08610.
Ethanol <=> Acetaldehyde. Ethanol + NAD+ <=> Acetaldehyde + NADH + H+ (R00754, EC 1.1.1.1). Catalysed by alcohol dehydrogenase, propanol-preferring: adhP (M0D58_16135).
D-Glucose 1-phosphate <=> alpha-D-Glucose 6-phosphate (R00959, EC 5.4.2.2). Catalysed by phosphoglucomutase: M0D58_03330.

Compounds on the reference map, across all species
Pyruvate; Acetyl-CoA; D-Glucose; Acetate; Oxaloacetate; Thiamin diphosphate; Phosphoenolpyruvate; Acetaldehyde; D-Fructose 6-phosphate; D-Glucose 1-phosphate; Glycerone phosphate; D-Glyceraldehyde 3-phosphate; (S)-Lactate; 3-Phospho-D-glycerate; beta-D-Glucose; 3-Phospho-D-glyceroyl phosphate; alpha-D-Glucose; D-Fructose 1,6-bisphosphate; Ethanol; 2-Phospho-D-glycerate; alpha-D-Glucose 6-phosphate; 2,3-Bisphospho-D-glycerate; beta-D-Glucose 6-phosphate; Salicin; 2-(alpha-Hydroxyethyl)thiamine diphosphate; Arbutin; Arbutin 6-phosphate; Salicin 6-phosphate; Enzyme N6-(lipoyl)lysine; Enzyme N6-(dihydrolipoyl)lysine; [Dihydrolipoyllysine-residue acetyltransferase] S-acetyldihydrolipoyllysine

Modules complete in this genome
Glycolysis, core module involving three-carbon compounds (M00002)
Gluconeogenesis, oxaloacetate => fructose-6P (M00003)
Glycolysis (Embden-Meyerhof pathway), glucose => pyruvate (M00001)
Pyruvate oxidation, pyruvate => acetyl-CoA (M00307)

Related pathways
Citrate cycle (TCA cycle); Pentose phosphate pathway; Starch and sucrose metabolism; Pyruvate metabolism; Propanoate metabolism; Carbon fixation by Calvin cycle
